L-methionine biosynthesis via salvage pathway in Streptomyces benahoarensis

Class: Amino-acid biosynthesis. Proteins placed by automatic annotation (unreviewed entries).

Sub-pathway: L-methionine from S-methyl-5-thio-alpha-D-ribose 1-phosphate
Step 1 of 6: S-methyl-5-thioribose-1-phosphate isomerase (EC 5.3.1.23). Genes: mtnA (FNZ23_15810, A0A553ZCP1)
  5-(methylsulfanyl)-alpha-D-ribose 1-phosphate = 5-(methylsulfanyl)-D-ribulose 1-phosphate [RHEA:19989]
